Organism: Clostridium tagluense. Proteins placed by automatic annotation (unreviewed entries).

Sub-pathway: glutathione from L-cysteine and L-glutamate
Step 1 of 2: glutamate--cysteine ligase (EC 6.3.2.2); glutathione synthase (EC 6.3.2.3). Genes: gshAB (Ctaglu_47180, A0A401UU69)
  L-cysteine + L-glutamate + ATP = gamma-L-glutamyl-L-cysteine + ADP + phosphate + H(+) [RHEA:13285]
  gamma-L-glutamyl-L-cysteine + glycine + ATP = glutathione + ADP + phosphate + H(+) [RHEA:13557]

Pathway: glutathione biosynthesis (sulfur metabolism) in Clostridium tagluense.
